Phenylalanine metabolism - Sporosarcina trichiuri
KEGG pathway strb00360
Organism: Sporosarcina trichiuri (Prokaryotes > Bacteria > Bacilli > Sporosarcina)
Projected from a reference pathway through KEGG orthologs, so not all of it need apply to this organism.
Only part of this genome's gene assignments is listed here.
Class: Metabolism > Amino acid metabolism

[Reactions]
* Phenylpyruvate <=> L-Phenylalanine. L-Phenylalanine + 2-Oxoglutarate <=> Phenylpyruvate + L-Glutamate (R00694, EC 2.6.1.9). Catalysed by histidinol-phosphate aminotransferase: hisC (QWT68_02625), hisC (QWT68_06295).
* D-Phenylalanine <=> Phenylpyruvate. D-Phenylalanine + 2-Oxoglutarate <=> Phenylpyruvate + D-Glutamate (R01582, EC 2.6.1.21). Catalysed by D-alanine transaminase: dat (QWT68_02835).
